Hexose metabolism in Gemmata obscuriglobus

Class: Carbohydrate metabolism. Proteins placed by automatic annotation (unreviewed entries).

Member: aldose 1-epimerase (EC 5.1.3.3). Genes: C1280_30920 (A0A2Z3H7X1)
  alpha-D-glucose = beta-D-glucose [RHEA:10264]
